Organism: Mycolicibacterium frederiksbergense. Proteins placed by automatic annotation (unreviewed entries).

Sub-pathway: L-seryl-tRNA(Sec) from L-serine and tRNA(Sec)
Step 1 of 1: serine--tRNA ligase (EC 6.1.1.11). Genes: serS (EXE63_16580, A0A6H0S8F2)
  tRNA(Ser) + L-serine + ATP = L-seryl-tRNA(Ser) + AMP + diphosphate + H(+) [RHEA:12292]
  tRNA(Sec) + L-serine + ATP = L-seryl-tRNA(Sec) + AMP + diphosphate + H(+) [RHEA:42580]

Pathway: selenocysteinyl-tRNA(Sec) biosynthesis (aminoacyl-trna biosynthesis) in Mycolicibacterium frederiksbergense.
